Organism: Granulibacter bethesdensis CGDNIH1. Proteins placed by automatic annotation (unreviewed entries).

Member: apolipoprotein N-acyltransferase (EC 2.3.1.269). Genes: lnt (GbCGDNIH1_0392, Q0BV62)
  N-terminal S-1,2-diacyl-sn-glyceryl-L-cysteinyl-[lipoprotein] + a glycerophospholipid = N-acyl-S-1,2-diacyl-sn-glyceryl-L-cysteinyl-[lipoprotein] + a 2-acyl-sn-glycero-3-phospholipid + H(+) [RHEA:48228]

Pathway: lipoprotein biosynthesis (N-acyl transfer) (protein modification) in Granulibacter bethesdensis CGDNIH1.
